# lipid metabolism > lipid degradation > beta-oxidation > enoyl CoA hydratase

Organism: Eucalyptus grandis
Source: MapMan bin assignment (MapMan 3, Phytozome 201)

Genes assigned to this bin (3):
- LOC104456115 (enoyl-CoA delta isomerase 2, peroxisomal)
- LOC104420920 (enoyl-CoA delta isomerase 1, peroxisomal)
- LOC104420919 (enoyl-CoA delta isomerase 1, peroxisomal)

Identifier: 11.9.4.3
Parent bin: lipid metabolism > lipid degradation > beta-oxidation
